# Solute transport > primary active transport > V-type ATPase complex > peripheral V1 subcomplex > subunit D

Organism: Oryza sativa Kitaake
Source: MapMan bin assignment (PLAZA 5.0)

Genes assigned to this bin (1):
- OsKitaake04g282500

Identifier: 24.1.1.2.4
Parent bin: Solute transport > primary active transport > V-type ATPase complex > peripheral V1 subcomplex
